Gut microbiome atlas model msp_1527: Aminoacyl-tRNA biosynthesis
Organism: unclassified Lachnospiraceae (metagenomic species pangenome msp_1527)
16 reactions.
The model file names no subsystems; reactions are grouped by the subsystem or pathway that their identifiers have in BiGG, VMH, KEGG or MetaCyc, so a group may be only a fragment of its pathway.

reaction | equation | compartment | EC | gene rule | PMID
L-Alanine:tRNA(Ala) ligase (AMP-forming) | ATP + L-Alanine + H+ + tRNA(Ala) -> PPi + AMP + L-Alanyl-tRNA | cytosol | 6.1.1.7 | - | -
L-Arginine:tRNA(Arg) ligase (AMP-forming) | ATP + L-Arginine + H+ + tRNA(Arg) -> PPi + AMP + L-Arginyl-tRNA | cytosol | 6.1.1.19 | - | -
L-Asparagine:tRNA(Asn) ligase (AMP-forming) | ATP + H+ + L-Asparagine + tRNA(Asn) -> PPi + AMP + Asn-tRNA(Asn) | cytosol | 6.1.1.22 | - | -
L-Cysteine:tRNA(Cys) ligase (AMP-forming) | ATP + H+ + L-Cysteine + tRNA(Cys) -> PPi + AMP + L-Cysteinyl-tRNA(Cys) | cytosol | 6.1.1.16 | - | -
L-Glutamine:tRNA(Gln) ligase (AMP-forming) | ATP + L-Glutamine + H+ + tRNA(Gln) -> PPi + AMP + Gln-tRNA(Gln) | cytosol | 6.1.1.18 | - | -
Glycine:tRNA(Gly) ligase (AMP-forming) | ATP + Glycine + H+ + tRNA(Gly) -> PPi + AMP + Glycyl-tRNA(Gly) | cytosol | 6.1.1.14 | - | -
L-Histidine:tRNA(His) ligase (AMP-forming) | ATP + H+ + L-Histidine + tRNA(His) -> PPi + AMP + L-Histidyl-tRNA(His) | cytosol | 6.1.1.21 | - | -
L-Isoleucine:tRNA(Ile) ligase (AMP-forming) | ATP + H+ + L-Isoleucine + tRNA(Ile) -> PPi + AMP + L-Isoleucyl-tRNA(Ile) | cytosol | 6.1.1.5 | - | -
L-Leucine:tRNA(Leu) ligase (AMP-forming) | ATP + H+ + L-Leucine + tRNA(Leu) -> PPi + AMP + L-Leucyl-tRNA | cytosol | 6.1.1.4 | - | -
L-Methionine:tRNAMet ligase (AMP-forming) | ATP + L-Methionine + H+ + tRNA(Met) -> PPi + AMP + L-Methionyl-tRNA | cytosol | 6.1.1.10 | - | -
L-Phenylalanine:tRNA(Ala) ligase (AMP-forming) | ATP + L-Phenylalanine + H+ + tRNA(Phe) -> PPi + AMP + L-Phenylalanyl-tRNA(Phe) | cytosol | 6.1.1.20 | - | -
L-Serine:tRNA(Ser) ligase (AMP-forming) | ATP + L-Serine + tRNA(Ser) -> PPi + AMP + L-Seryl-tRNA(Ser) | cytosol | 6.1.1.11 | - | -
L-Threonine:tRNA(Thr) ligase (AMP-forming) | ATP + L-Threonine + tRNA(Thr) -> PPi + AMP + L-Threonyl-tRNA(Thr) | cytosol | 6.1.1.3 | - | -
L-Tryptophan -tRNA(Trp) ligase (AMP-forming) | ATP + L-Tryptophan + H+ + tRNA(Trp) -> PPi + AMP + L-Tryptophanyl-tRNA(Trp) | cytosol | 6.1.1.2 | - | -
L-Valine:tRNAVal ligase (AMP-forming) | ATP + H+ + L-Valine + tRNA(Val) -> PPi + AMP + L-Valyl-tRNA(Val) | cytosol | 6.1.1.9 | - | -
L-Aspartate:tRNA(Asp) ligase (AMP-forming) | ATP + L-Aspartate + H+ + tRNA(Asp) -> PPi + AMP + L-Aspartyl-tRNA(Asp) | cytosol | 6.1.1.12, 6.1.1.23 | - | -